EMBL GEMs Enterovibrio norvegicus DSM 15893: Citric Acid Cycle
Organism: Enterovibrio norvegicus DSM 15893
12 reactions and 21 genes.
The model file names no subsystems; reactions are grouped by the subsystem or pathway that their identifiers have in BiGG, VMH, KEGG or MetaCyc, so a group may be only a fragment of its pathway.

1. Fumarate reductase
   Fumarate + Menaquinol 8 → Menaquinone 8 + Succinate  (cytosol)
   Genes: frdD and frdC and BM082_RS23830 and frdA

2. Succinyl-CoA synthetase (ADP-forming), EC 6.2.1.5
   ATP + CoA + Succinate ⇌ ADP + Phosphate + Succinyl-CoA  (cytosol)
   Genes: sucC and sucD

3. Fumarate reductase, EC 1.3.99.1
   2-Demethylmenaquinol 8 + Fumarate → 2-Demethylmenaquinone 8 + Succinate  (cytosol)
   Genes: frdD and frdC and BM082_RS23830 and frdA

4. Fumarase, EC 4.2.1.2
   Fumarate + H2O ⇌ L-Malate  (cytosol)
   Genes: BM082_RS22510 or BM082_RS00190

5. Malate dehydrogenase, EC 1.1.1.37
   L-Malate + NAD+ ⇌ H+ + NADH + Oxaloacetate  (cytosol)
   Genes: mdh or BM082_RS01030

6. Citrate synthase, EC 2.3.3.3
   Acetyl-CoA + H2O + Oxaloacetate → Citrate + CoA + H+  (cytosol)
   Genes: BM082_RS13115 or BM082_RS04300

7. Aconitase, EC 4.2.1.3
   Citrate ⇌ Isocitrate  (cytosol)
   Genes: acnB

8. Aconitase (half-reaction B, Isocitrate hydro-lyase), EC 4.2.1.3
   Cis-Aconitate + H2O ⇌ Isocitrate  (cytosol)
   Genes: acnB

9. Isocitrate dehydrogenase (NADP), EC 1.1.1.42
   Isocitrate + NADP+ ⇌ 2-Oxoglutarate + CO2 + NADPH  (cytosol)
   Genes: icd

10. 2-Oxogluterate dehydrogenase, EC 2.3.1.61
   2-Oxoglutarate + CoA + NAD+ → CO2 + NADH + Succinyl-CoA  (cytosol)
   Genes: sucA and odhB and lpdA

11. Aconitase (half-reaction A, Citrate hydro-lyase), EC 4.2.1.3
   Citrate ⇌ Cis-Aconitate + H2O  (cytosol)
   Genes: acnB

12. Succinate dehydrogenase, EC 1.3.5.1
   FADH2 + Fumarate → FAD + Succinate  (cytosol)
   Genes: sdhD and sdhA and BM082_RS13095 and sdhC

Genes: acnB, sucA, odhB, lpdA, BM082_RS13115, BM082_RS04300, frdD, frdC, BM082_RS23830, frdA, BM082_RS22510, BM082_RS00190, icd, mdh, BM082_RS01030, sdhD, sdhA, BM082_RS13095, sdhC, sucC, sucD